Organism: Zea mays
Source: MapMan bin assignment (MapMan store resource 537)

Genes assigned to this bin (6):
- LOC100273658 (beta tubulin1)
- LOC100382290 (beta tubulin6)
- LOC100383576 (Tubulin beta-4 chain)
- LOC542239 (beta-6 tubulin)
- LOC542416 (beta tubulin 3)
- LOC542417 (beta tubulin 4)

MapMan bin: Cytoskeleton organisation > microtubular network > alpha-beta-Tubulin heterodimer > component beta-Tubulin
Identifier: 20.1.1.2
Parent bin: Cytoskeleton organisation > microtubular network > alpha-beta-Tubulin heterodimer
